A KEGG organism pathway
Organism: Campylobacter cuniculorum (Prokaryotes > Bacteria > Campylobacterota > Campylobacter)
Genes are placed on KEGG's reference pathway by orthology. The organism may not use every step.

Reaction sequence 1 (genes listed for only part of it):
Step 1: CO2 + D-Ribulose 1,5-bisphosphate => 3-Phospho-D-glycerate. Reaction R00024. No gene is listed for this step.
Step 2: 3-Phospho-D-glycerate => 3-Phospho-D-glyceroyl phosphate. ATP + 3-Phospho-D-glycerate <=> ADP + 3-Phospho-D-glyceroyl phosphate (R01512, EC 2.7.2.3). Catalysed by phosphoglycerate kinase: pgk (CCUN_0546).
Step 3: 3-Phospho-D-glyceroyl phosphate => D-Glyceraldehyde 3-phosphate. D-Glyceraldehyde 3-phosphate + Orthophosphate + NAD+ <=> 3-Phospho-D-glyceroyl phosphate + NADH + H+ (R01061, EC 1.2.1.12). Catalysed by glyceraldehyde 3-phosphate dehydrogenase (phosphorylating): gapA (CCUN_0547).
Step 4: D-Glyceraldehyde 3-phosphate <=> Glycerone phosphate (R01015, EC 5.3.1.1). Catalysed by triosephosphate isomerase (TIM): tpiA (CCUN_0545).
Step 5: D-Glyceraldehyde 3-phosphate + Glycerone phosphate => D-Fructose 1,6-bisphosphate. D-Fructose 1,6-bisphosphate <=> Glycerone phosphate + D-Glyceraldehyde 3-phosphate (R01068, EC 4.1.2.13). Catalysed by fructose-bisphosphate aldolase, class II: fbaA (CCUN_0605).
Step 6: D-Fructose 1,6-bisphosphate => D-Fructose 6-phosphate. D-Fructose 1,6-bisphosphate + H2O <=> D-Fructose 6-phosphate + Orthophosphate (R00762, EC 3.1.3.11). Catalysed by fructose-1,6-bisphosphatase I: fbp (CCUN_1025).
Step 7: D-Fructose 6-phosphate + D-Glyceraldehyde 3-phosphate <=> D-Erythrose 4-phosphate + D-Xylulose 5-phosphate (R01067, EC 2.2.1.1). Catalysed by transketolase: tkt (CCUN_1208).
Step 8: D-Erythrose 4-phosphate + Glycerone phosphate => Sedoheptulose 1,7-bisphosphate. Sedoheptulose 1,7-bisphosphate <=> Glycerone phosphate + D-Erythrose 4-phosphate (R01829, EC 4.1.2.13). Catalysed by fructose-bisphosphate aldolase, class II: fbaA.
Step 9: From the product of step 7: D-Erythrose 4-phosphate + D-Fructose 6-phosphate => Sedoheptulose 7-phosphate + D-Glyceraldehyde 3-phosphate. Sedoheptulose 7-phosphate + D-Glyceraldehyde 3-phosphate <=> D-Erythrose 4-phosphate + D-Fructose 6-phosphate (R08575, EC 2.2.1.2). Catalysed by transaldolase: tal (CCUN_1807).
Step 10: From the product of step 8: Sedoheptulose 1,7-bisphosphate => Sedoheptulose 7-phosphate. Reaction R01845. No gene is listed for this step.
Step 11: Sedoheptulose 7-phosphate + D-Glyceraldehyde 3-phosphate <=> D-Ribose 5-phosphate + D-Xylulose 5-phosphate (R01641, EC 2.2.1.1). Catalysed by transketolase: tkt.
Step 12: D-Ribose 5-phosphate <=> D-Ribulose 5-phosphate (R01056, EC 5.3.1.6). Catalysed by ribose 5-phosphate isomerase B: rpiB (CCUN_0565).
Step 13: From the product of step 11: D-Xylulose 5-phosphate => D-Ribulose 5-phosphate. D-Ribulose 5-phosphate <=> D-Xylulose 5-phosphate (R01529, EC 5.1.3.1). Catalysed by ribulose-phosphate 3-epimerase: rpe (CCUN_0396).
Step 14: D-Ribulose 5-phosphate => D-Ribulose 1,5-bisphosphate. Reaction R01523. No gene is listed for this step.

Further reactions:
- Oxaloacetate => (S)-Malate. (S)-Malate + NAD+ <=> Oxaloacetate + NADH + H+ (R00342, EC 1.1.1.37). Catalysed by malate dehydrogenase: mdh (CCUN_1051).
- Oxaloacetate => Phosphoenolpyruvate. ATP + Oxaloacetate <=> ADP + Phosphoenolpyruvate + CO2 (R00341, EC 4.1.1.49). Catalysed by phosphoenolpyruvate carboxykinase (ATP): pckA (CCUN_0912).
- (S)-Malate <=> Pyruvate + CO2. (S)-Malate + NADP+ <=> Pyruvate + CO2 + NADPH + H+ (R00216, EC 1.1.1.40). Catalysed by malate dehydrogenase (oxaloacetate-decarboxylating)(NADP+): mez (CCUN_0534).

Compounds on the reference map, across all species:
H2O; CO2; Pyruvate; Oxaloacetate; L-Alanine; L-Aspartate; Phosphoenolpyruvate; D-Fructose 6-phosphate; Glycerone phosphate; D-Ribose 5-phosphate; D-Glyceraldehyde 3-phosphate; (S)-Malate; 3-Phospho-D-glycerate; D-Ribulose 5-phosphate; D-Xylulose 5-phosphate; 3-Phospho-D-glyceroyl phosphate; D-Erythrose 4-phosphate; D-Fructose 1,6-bisphosphate; Sedoheptulose 1,7-bisphosphate; D-Ribulose 1,5-bisphosphate; Sedoheptulose 7-phosphate

This pathway is Carbon fixation in photosynthetic organisms - Campylobacter cuniculorum.
KEGG pathway ccun00710
Class: Metabolism > Energy metabolism

Related pathways:
- Glycolysis / Gluconeogenesis; Phenylalanine, tyrosine and tryptophan biosynthesis; Glyoxylate and dicarboxylate metabolism; Other carbon fixation pathways
